Pfreii (Penicillium-GEMs): 2-methylcitrate cycle II
Organism: Penicillium freii
3 reactions and 3 genes.
The model file names no subsystems; reactions are grouped by the subsystem or pathway that their identifiers have in BiGG, VMH, KEGG or MetaCyc, so a group may be only a fragment of its pathway.

1. no name ENZRXN0-1505
   H2O + cis-2-methylaconitate -> (2R,3S)-2-methylisocitrate
   Genes: KUM55500.1

2. no name ENZRXN-14532
   (2R,3S)-2-methylisocitrate -> succinate (SUC_CCO-CYTOSOL) + pyruvate
   Genes: KUM55500.1

3. no name ENZRXN-383
   oxaloacetate (OXALACETIC_ACID_CCO-CYTOSOL) + H2O + propanoyl-CoA -> H+ (PROTON_CCO-CYTOSOL) + (2S,3S)-2-methylcitrate + CoA
   Genes: KUM59228.1 or KUM59603.1

Genes: KUM55500.1, KUM59228.1, KUM59603.1